Pyrimidine salvage in Limnoraphis sp. WC205

Genome GCA_022184905.1 (Cyanobacteriota); 6 of 11 orthologous groups present.

- SsnA, Cytosine deaminase (COG0402; EC 3.5.4.1): KA714_10070 (MCG5058325.1, 434 aa), KA714_12350 (MCG5058756.1, 445 aa), KA714_12650 (MCG5058813.1, 422 aa)
- Upp, Uracil phosphoribosyltransferase (COG0035; EC 2.4.2.9): KA714_02000 (MCG5056803.1, 219 aa)
- PyrR, Uracil phosphoribosyltransferase (COG2065; EC 2.4.2.9): KA714_12815 (MCG5058843.1, 177 aa)
- Udk, Uridine kinase (COG0572; EC 2.7.1.48): KA714_09255 (MCG5058169.1, 334 aa), KA714_24600 (MCG5061065.1, 311 aa)
- NrdA, Ribonucleotide reductase alpha subunit (COG0209; EC 1.17.4.1): KA714_10020 (MCG5058316.1, 454 aa)
- URH1, Pyrimidine-specific ribonucleoside hydrolase (COG1957; EC 3.2.2.8): KA714_08920 (MCG5058105.1, 328 aa), KA714_14070 (MCG5059070.1, 385 aa)
Not found in this genome: Cdd (COG0295), DeoA (COG0213), NrdB (COG0208), Tdk (COG1435), Udp (COG2820)
